One subsystem of KBase model GCF_000025325.1, a genome-scale metabolic model of Haloterrigena turkmenica DSM 5511: 11 reactions and 11 genes.
The model file names no subsystems; reactions are grouped by the subsystem or pathway that their identifiers have in BiGG, VMH, KEGG or MetaCyc, so a group may be only a fragment of its pathway.

reaction | equation | compartment | EC | gene rule | PMID
Nicotinamide ribonucleotide phosphohydrolase | H2O + Nicotinamide ribonucleotide → Phosphate + N-Ribosylnicotinamide | cytosol | 3.1.3.5 | HTUR_RS03090 | -
Nicotinamide amidohydrolase | H2O + Nicotinamide → NH3 + Niacin | cytosol | 3.5.1.19, 3.5.1.4 | HTUR_RS01960 | -
Nicotinate D-ribonucleotide:diphosphate phosphoribosyltransferase | PPi + Nicotinate ribonucleotide ⇌ PRPP + Niacin | cytosol | 2.4.2.11 | HTUR_RS01975 | -
Nicotinate-nucleotide:pyrophosphate phosphoribosyltransferase (carboxylating) | H+ + PRPP + Quinolinate → CO2 + PPi + Nicotinate ribonucleotide | cytosol | 2.4.2.19 | nadC | -
Nicotinate D-ribonucleotide phosphohydrolase | H2O + Nicotinate ribonucleotide → Phosphate + Nicotinate D-ribonucleoside | cytosol | 3.1.3.5 | HTUR_RS03090 | -
ATP:nicotinamide-nucleotide adenylyltransferase | ATP + Nicotinate ribonucleotide → PPi + Deamido-NAD | cytosol | 2.7.7.1, 2.7.7.18 | - | -
deamido-NAD+:ammonia ligase (AMP-forming) | ATP + NH3 + Deamido-NAD → NAD + PPi + AMP + 2 H+ | cytosol | 6.3.1.5, 6.3.5.1 | HTUR_RS17280 and HTUR_RS02360 | -
ATP:nicotinamide-nucleotide adenylyltransferase | ATP + Nicotinamide ribonucleotide ⇌ NAD + PPi | cytosol | 2.7.7.1, 2.7.7.18 | HTUR_RS04275 | -
ATP:NAD+ 2'-phosphotransferase | ATP + NAD ⇌ NADP + ADP + H+ | cytosol | 2.7.1.23 | HTUR_RS02405 and HTUR_RS17270 | -
L-aspartate:oxygen oxidoreductase | O2 + L-Aspartate → H2O2 + H+ + Iminoaspartate | cytosol | 1.4.3.16 | HTUR_RS02660 | -
glycerone phosphate:iminosuccinate alkyltransferase (cyclizing) | Glycerone-phosphate + Iminoaspartate → 2 H2O + Phosphate + Quinolinate | cytosol | 2.5.1.72 | nadA | -

Genes: nadA, HTUR_RS03090, nadC, HTUR_RS01960, HTUR_RS04275, HTUR_RS01975, HTUR_RS02405, HTUR_RS17270, HTUR_RS02660, HTUR_RS17280, HTUR_RS02360

Subsystem: Nicotinate and nicotinamide metabolism